A KEGG organism pathway
Organism: Arvicola amphibius (Eurasian water vole) (Eukaryotes > Animals > Mammals > Rodents)
Genes are placed on KEGG's reference pathway by orthology. The organism may not use every step.

Reactions:
  L-Selenocysteine => L-Alanine + Hydrogen selenide. L-Selenocysteine + Reduced acceptor <=> Hydrogen selenide + L-Alanine + Acceptor (R03599, EC 4.4.1.16). Catalysed by selenocysteine lyase: Scly (119820991).
  Hydrogen selenide => Selenophosphoric acid. ATP + Hydrogen selenide + H2O <=> AMP + Selenophosphoric acid + Orthophosphate (R03595, EC 2.7.9.3). Catalysed by selenide, water dikinase: 119804865, Sephs2 (119816580), Sephs1 (119816714).
  O-Phosphoseryl-tRNA(Sec) + Selenophosphoric acid => L-Selenocysteinyl-tRNA(Sec). O-Phosphoseryl-tRNA(Sec) + Selenophosphoric acid + H2O <=> L-Selenocysteinyl-tRNA(Sec) + 2 Orthophosphate (R08224, EC 2.9.1.2). Catalysed by O-phospho-L-seryl-tRNASec:L-selenocysteinyl-tRNA synthase: Sepsecs (119806647).
  Dimethyl selenide <=> Trimethylselenonium. S-Adenosyl-L-methionine + Dimethyl selenide <=> S-Adenosyl-L-homocysteine + Trimethylselenonium (R09370, EC 2.1.1.96). Catalysed by methyltransferase: Inmt (119806657).
  Selenate => Adenylyl selenate. ATP + Selenate <=> Diphosphate + Adenylyl selenate (R04929, EC 2.7.7.4). Catalysed by 3'-phosphoadenosine 5'-phosphosulfate synthase: Papss2 (119800214), Papss1 (119800938).
  Se-Methyl-L-selenocysteine => Methaneselenol. Se-Methyl-L-selenocysteine + H2O <=> Pyruvate + Ammonia + Methaneselenol (R09366, EC 4.4.1.1, 4.4.1.13). Catalysed by kynurenine---oxoglutarate transaminase / cysteine-S-conjugate beta-lyase / glutamine---phenylpyruvate transaminase: Kyat3 (119800921), Kyat1 (119818970); cystathionine gamma-lyase: Cth (119800652).
  Se-Methyl-L-selenocysteine => Methylselenopyruvate. Se-Methyl-L-selenocysteine + 4-Methylthio-2-oxobutanoic acid <=> Methylselenopyruvate + L-Methionine (R09373, EC 2.6.1.-). Catalysed by kynurenine---oxoglutarate transaminase / cysteine-S-conjugate beta-lyase / glutamine---phenylpyruvate transaminase: Kyat3, Kyat1.
  L-Selenocystathionine => Selenohomocysteine. L-Selenocystathionine + H2O <=> Selenohomocysteine + Ammonia + Pyruvate (R04941, EC 4.4.1.13). Catalysed by kynurenine---oxoglutarate transaminase / cysteine-S-conjugate beta-lyase / glutamine---phenylpyruvate transaminase: Kyat3, Kyat1.
  Selenohomocysteine => L-Selenomethionine. Selenohomocysteine + 5-Methyltetrahydropteroyltri-L-glutamate <=> L-Selenomethionine + Tetrahydropteroyltri-L-glutamate (R09365, EC 2.1.1.13). Catalysed by 5-methyltetrahydrofolate--homocysteine methyltransferase: Mtr (119816745).
  L-Selenomethionine => Methaneselenol. L-Selenomethionine + H2O <=> Methaneselenol + Ammonia + 2-Oxobutanoate (R04770, EC 4.4.1.1). Catalysed by cystathionine gamma-lyase: Cth.
  L-Selenomethionine => Selenomethionyl-tRNA(Met). ATP + L-Selenomethionine + tRNA(Met) <=> AMP + Diphosphate + Selenomethionyl-tRNA(Met) (R04773, EC 6.1.1.10). Catalysed by methionyl-tRNA synthetase: Mars1 (119803281), Mars2 (119803906).
  Selenite => Hydrogen selenide. Hydrogen selenide + 3 NADP+ + 3 H2O <=> Selenite + 3 NADPH + 5 H+ (R03596, EC 1.8.1.9). Catalysed by thioredoxin reductase (NADPH): Txnrd1 (119803271), Txnrd3 (119807502), Txnrd2 (119824434).
  L-Seryl-tRNA(Sec) => O-Phosphoseryl-tRNA(Sec). L-Seryl-tRNA(Sec) + ATP <=> O-Phosphoseryl-tRNA(Sec) + ADP (R08223, EC 2.7.1.164). Catalysed by O-phosphoseryl-tRNA(Sec) kinase: Pstk (119805958).
  Methylselenic acid => Methaneselenol. 2 NADPH + 2 H+ + Methylselenic acid <=> 2 NADP+ + 2 H2O + Methaneselenol (R09372, EC 1.8.1.9). Catalysed by thioredoxin reductase (NADPH): Txnrd1, Txnrd3, Txnrd2.

The pathway described above: Selenocompound metabolism - Arvicola amphibius (Eurasian water vole)
KEGG pathway aamp00450
Class: Metabolism > Metabolism of other amino acids
